EMBL GEMs Jannaschia pohangensis DSM 19073: Glycerophospholipid metabolism
Organism: Jannaschia pohangensis DSM 19073
123 reactions and 20 genes.
The model file names no subsystems; reactions are grouped by the subsystem or pathway that their identifiers have in BiGG, VMH, KEGG or MetaCyc, so a group may be only a fragment of its pathway.

reaction | equation | compartment | EC | gene rule | PMID
ACPPAT120: Acyl-(acyl carrier protein):phosphate acyltransferase (C12:0) | Dodecanoyl-ACP (n-C12:0ACP) + H+ + Phosphate -> Acyl carrier protein + Dodecanoly-phosphate (n-C12:0) | cytosol | - | WP_092782793.1 or (WP_092777178.1 and WP_092782793.1) | -
APG3PAT120: Acyl-phosphate:glycerol-3-phosphate acyltransferase (C12:0) | Dodecanoly-phosphate (n-C12:0) + Glycerol 3-phosphate -> 1-dodecanoyl-sn-glycerol 3-phosphate + H+ + Phosphate | cytosol | - | WP_092779483.1 | -
AGPAT120: 1-tetradecanoyl-sn-glycerol 3-phosphate O-acyltransferase (n-C12:0) | 1-dodecanoyl-sn-glycerol 3-phosphate + Dodecanoyl-ACP (n-C12:0ACP) -> Acyl carrier protein + 1,2-didodecanoyl-sn-glycerol 3-phosphate | cytosol | 2.3.1.51 | WP_092779698.1 or WP_092783502.1 | -
DASYN120: CDP-diacylglycerol synthetase (n-C12:0) | CTP + H+ + 1,2-didodecanoyl-sn-glycerol 3-phosphate -> CDP-1,2-didodecanoylglycerol + Diphosphate | cytosol | 2.7.7.41 | WP_092778568.1 or WP_092783500.1 | -
PGSA120: Phosphatidylglycerol synthase (n-C12:0) | CDP-1,2-didodecanoylglycerol + Glycerol 3-phosphate -> CMP + H+ + Phosphatidylglycerophosphate (didodecanoyl, n-C12:0) | cytosol | 2.7.8.5 | WP_092778899.1 or WP_092780630.1 | -
PGPP120: Phosphatidylglycerol phosphate phosphatase (n-C14:0) | H2O + Phosphatidylglycerophosphate (didodecanoyl, n-C12:0) -> Phosphatidylglycerol (didodecanoyl, n-C12:0) + Phosphate | cytosol | 3.1.3.27 | WP_092778635.1 | -
PSSA120: Phosphatidylserine syntase (n-C12:0) | CDP-1,2-didodecanoylglycerol + L-Serine -> CMP + H+ + Phosphatidylserine (didodecanoyl, n-C12:0) | cytosol | 2.7.8.8 | WP_092779261.1 | -
PSD120: Phosphatidylserine decarboxylase (n-C12:0) | H+ + Phosphatidylserine (didodecanoyl, n-C12:0) -> CO2 + Phosphatidylethanolamine (didodecanoyl, n-C12:0) | cytosol | 4.1.1.65 | WP_092779263.1 | -
ACPPAT140: Acyl-(acyl carrier protein):phosphate acyltransferase (C14:0) | H+ + Myristoyl-ACP (n-C14:0ACP) + Phosphate -> Acyl carrier protein + Tetradecanoyl-phosphate (n-C14:0) | cytosol | - | WP_092782793.1 or (WP_092777178.1 and WP_092782793.1) | -
APG3PAT140: Acyl-phosphate:glycerol-3-phosphate acyltransferase (C14:0) | Glycerol 3-phosphate + Tetradecanoyl-phosphate (n-C14:0) -> 1-tetradecanoyl-sn-glycerol 3-phosphate + H+ + Phosphate | cytosol | - | WP_092779483.1 | -
AGPAT140: 1-tetradecanoyl-sn-glycerol 3-phosphate O-acyltransferase (n-C14:0) | 1-tetradecanoyl-sn-glycerol 3-phosphate + Myristoyl-ACP (n-C14:0ACP) -> Acyl carrier protein + 1,2-ditetradecanoyl-sn-glycerol 3-phosphate | cytosol | 2.3.1.51 | WP_092779698.1 or WP_092783502.1 | -
DASYN140: CDP-diacylglycerol synthetase (n-C14:0) | CTP + H+ + 1,2-ditetradecanoyl-sn-glycerol 3-phosphate -> CDP-1,2-ditetradecanoylglycerol + Diphosphate | cytosol | 2.7.7.41 | WP_092778568.1 or WP_092783500.1 | -
PGSA140: Phosphatidylglycerol synthase (n-C14:0) | CDP-1,2-ditetradecanoylglycerol + Glycerol 3-phosphate -> CMP + H+ + Phosphatidylglycerophosphate (ditetradecanoyl, n-C14:0) | cytosol | - | WP_092778899.1 or WP_092780630.1 | -
PGPP140: Phosphatidylglycerol phosphate phosphatase (n-C14:0) | H2O + Phosphatidylglycerophosphate (ditetradecanoyl, n-C14:0) -> Phosphatidylglycerol (ditetradecanoyl, n-C14:0) + Phosphate | cytosol | - | WP_092778635.1 | -
PSSA140: Phosphatidylserine syntase (n-C14:0) | CDP-1,2-ditetradecanoylglycerol + L-Serine -> CMP + H+ + Phosphatidylserine (ditetradecanoyl, n-C14:0) | cytosol | - | WP_092779261.1 | -
PSD140: Phosphatidylserine decarboxylase (n-C14:0) | H+ + Phosphatidylserine (ditetradecanoyl, n-C14:0) -> CO2 + Phosphatidylethanolamine (ditetradecanoyl, n-C14:0) | cytosol | - | WP_092779263.1 | -
ACPPAT141: Acyl-(acyl carrier protein):phosphate acyltransferase (C14:1) | H+ + Phosphate + Cis-tetradec-7-enoyl-[acyl-carrier protein] (n-C14:1) -> Acyl carrier protein + Tetradecanoyl-phosphate (n-C14:1) | cytosol | - | WP_092782793.1 or (WP_092777178.1 and WP_092782793.1) | -
APG3PAT141: Acyl-phosphate:glycerol-3-phosphate acyltransferase (C14:1) | Glycerol 3-phosphate + Tetradecanoyl-phosphate (n-C14:1) -> 1-tetradec-7-enoyl-sn-glycerol 3-phosphate + H+ + Phosphate | cytosol | - | WP_092779483.1 | -
AGPAT141: 1-tetradec-7-enoyl-sn-glycerol 3-phosphate O-acyltransferase (n-C14:1) | 1-tetradec-7-enoyl-sn-glycerol 3-phosphate + Cis-tetradec-7-enoyl-[acyl-carrier protein] (n-C14:1) -> Acyl carrier protein + 1,2-ditetradec-7-enoyl-sn-glycerol 3-phosphate | cytosol | 2.3.1.51 | WP_092783502.1 | -
DASYN141: CDP-diacylglycerol synthetase (n-C14:1) | CTP + H+ + 1,2-ditetradec-7-enoyl-sn-glycerol 3-phosphate -> CDP-1,2-ditetradec-7-enoylglycerol + Diphosphate | cytosol | 2.7.7.41 | WP_092778568.1 or WP_092783500.1 | -
PGSA141: Phosphatidylglycerol synthase (n-C14:1) | CDP-1,2-ditetradec-7-enoylglycerol + Glycerol 3-phosphate -> CMP + H+ + Phosphatidylglycerophosphate (ditetradec-7-enoyl, n-C14:1) | cytosol | - | WP_092778899.1 or WP_092780630.1 | -
PGPP141: Phosphatidylglycerol phosphate phosphatase (n-C14:1) | H2O + Phosphatidylglycerophosphate (ditetradec-7-enoyl, n-C14:1) -> Phosphatidylglycerol (ditetradec-7-enoyl, n-C14:1) + Phosphate | cytosol | - | WP_092778635.1 | -
PSSA141: Phosphatidylserine syntase (n-C14:1) | CDP-1,2-ditetradec-7-enoylglycerol + L-Serine -> CMP + H+ + Phosphatidylserine (ditetradec-7-enoyl, n-C14:1) | cytosol | - | WP_092779261.1 | -
PSD141: Phosphatidylserine decarboxylase (n-C14:1) | H+ + Phosphatidylserine (ditetradec-7-enoyl, n-C14:1) -> CO2 + Phosphatidylethanolamine (ditetradec-7-enoyl, n-C14:1) | cytosol | - | WP_092779263.1 | -
ACPPAT160: Acyl-(acyl carrier protein):phosphate acyltransferase (C16:0) | H+ + Palmitoyl-ACP (n-C16:0ACP) + Phosphate -> Acyl carrier protein + Hexadecanoyl-phosphate (n-C16:0) | cytosol | - | WP_092782793.1 or (WP_092777178.1 and WP_092782793.1) | -
APG3PAT160: Acyl-phosphate:glycerol-3-phosphate acyltransferase (C16:0) | Glycerol 3-phosphate + Hexadecanoyl-phosphate (n-C16:0) -> 1-hexadecanoyl-sn-glycerol 3-phosphate + H+ + Phosphate | cytosol | - | WP_092779483.1 | -
AGPAT160: 1-hexadecanoyl-sn-glycerol 3-phosphate O-acyltransferase (n-C16:0) | 1-hexadecanoyl-sn-glycerol 3-phosphate + Palmitoyl-ACP (n-C16:0ACP) -> Acyl carrier protein + 1,2-dihexadecanoyl-sn-glycerol 3-phosphate | cytosol | 2.3.1.51 | WP_092776025.1 or WP_092779698.1 or WP_092783502.1 | -
DASYN160: CDP-diacylglycerol synthetase (n-C16:0) | CTP + H+ + 1,2-dihexadecanoyl-sn-glycerol 3-phosphate -> CDP-1,2-dihexadecanoylglycerol + Diphosphate | cytosol | 2.7.7.41 | WP_092778568.1 or WP_092783500.1 | -
PGSA160: Phosphatidylglycerol synthase (n-C16:0) | CDP-1,2-dihexadecanoylglycerol + Glycerol 3-phosphate -> CMP + H+ + Phosphatidylglycerophosphate (dihexadecanoyl, n-C16:0) | cytosol | 2.7.8.5 | WP_092778899.1 or WP_092780630.1 | -
PGPP160: Phosphatidylglycerol phosphate phosphatase (n-C16:0) | H2O + Phosphatidylglycerophosphate (dihexadecanoyl, n-C16:0) -> Phosphatidylglycerol (dihexadecanoyl, n-C16:0) + Phosphate | cytosol | 3.1.3.27 | WP_092778635.1 | -
PSSA160: Phosphatidylserine syntase (n-C16:0) | CDP-1,2-dihexadecanoylglycerol + L-Serine -> CMP + H+ + Phosphatidylserine (dihexadecanoyl, n-C16:0) | cytosol | 2.7.8.8 | WP_092779261.1 | -
PSD160: Phosphatidylserine decarboxylase (n-C16:0) | H+ + Phosphatidylserine (dihexadecanoyl, n-C16:0) -> CO2 + Phosphatidylethanolamine (dihexadecanoyl, n-C16:0) | cytosol | 4.1.1.65 | WP_092779263.1 | -
ACPPAT161: Acyl-(acyl carrier protein):phosphate acyltransferase (C16:1) | H+ + Cis-hexadec-9-enoyl-[acyl-carrier protein] (n-C16:1) + Phosphate -> Acyl carrier protein + Hexadecanoyl-phosphate (n-C16:1) | cytosol | - | WP_092782793.1 or (WP_092777178.1 and WP_092782793.1) | -
APG3PAT161: Acyl-phosphate:glycerol-3-phosphate acyltransferase (C16:1) | Glycerol 3-phosphate + Hexadecanoyl-phosphate (n-C16:1) -> 1-hexadec-9-enoyl-sn-glycerol 3-phosphate + H+ + Phosphate | cytosol | - | WP_092779483.1 | -
AGPAT161: 1-hexadec-7-enoyl-sn-glycerol 3-phosphate O-acyltransferase (n-C16:1) | 1-hexadec-9-enoyl-sn-glycerol 3-phosphate + Cis-hexadec-9-enoyl-[acyl-carrier protein] (n-C16:1) -> Acyl carrier protein + 1,2-dihexadec-9-enoyl-sn-glycerol 3-phosphate | cytosol | 2.3.1.51 | WP_092779698.1 or WP_092783502.1 | -
DASYN161: CDP-diacylglycerol synthetase (n-C16:1) | CTP + H+ + 1,2-dihexadec-9-enoyl-sn-glycerol 3-phosphate -> CDP-1,2-dihexadec-9-enoylglycerol + Diphosphate | cytosol | 2.7.7.41 | WP_092778568.1 or WP_092783500.1 | -
PGSA161: Phosphatidylglycerol synthase (n-C16:1) | CDP-1,2-dihexadec-9-enoylglycerol + Glycerol 3-phosphate -> CMP + H+ + Phosphatidylglycerophosphate (dihexadec-9-enoyl, n-C16:1) | cytosol | 2.7.8.5 | WP_092778899.1 or WP_092780630.1 | -
PGPP161: Phosphatidylglycerol phosphate phosphatase (n-C16:1) | H2O + Phosphatidylglycerophosphate (dihexadec-9-enoyl, n-C16:1) -> Phosphatidylglycerol (dihexadec-9-enoyl, n-C16:1) + Phosphate | cytosol | 3.1.3.27 | WP_092778635.1 | -
PSSA161: Phosphatidylserine syntase (n-C16:1) | CDP-1,2-dihexadec-9-enoylglycerol + L-Serine -> CMP + H+ + Phosphatidylserine (dihexadec-9-enoyl, n-C16:1) | cytosol | 2.7.8.8 | WP_092779261.1 | -
PSD161: Phosphatidylserine decarboxylase (n-C16:1) | H+ + Phosphatidylserine (dihexadec-9-enoyl, n-C16:1) -> CO2 + Phosphatidylethanolamine (dihexadec-9enoyl, n-C16:1) | cytosol | 4.1.1.65 | WP_092779263.1 | -
ACPPAT180: Acyl-(acyl carrier protein):phosphate acyltransferase (C18:0) | H+ + Octadecanoyl-ACP (n-C18:0ACP) + Phosphate -> Acyl carrier protein + Octadecanoyl-phosphate (n-C18:0) | cytosol | - | WP_092782793.1 or (WP_092777178.1 and WP_092782793.1) | -
APG3PAT180: Acyl-phosphate:glycerol-3-phosphate acyltransferase (C18:0) | Glycerol 3-phosphate + Octadecanoyl-phosphate (n-C18:0) -> 1-octadecanoyl-sn-glycerol 3-phosphate + H+ + Phosphate | cytosol | - | WP_092779483.1 | -
AGPAT180: 1-octadecanoyl-sn-glycerol 3-phosphate O-acyltransferase (n-C18:0) | 1-octadecanoyl-sn-glycerol 3-phosphate + Octadecanoyl-ACP (n-C18:0ACP) -> Acyl carrier protein + 1,2-dioctadecanoyl-sn-glycerol 3-phosphate | cytosol | 2.3.1.51 | WP_092779698.1 or WP_092783502.1 | -
DASYN180: CDP-diacylglycerol synthetase (n-C18:0) | CTP + H+ + 1,2-dioctadecanoyl-sn-glycerol 3-phosphate -> CDP-1,2-dioctadecanoylglycerol + Diphosphate | cytosol | 2.7.7.41 | WP_092778568.1 or WP_092783500.1 | -
PGSA180: Phosphatidylglycerol synthase (n-C18:0) | CDP-1,2-dioctadecanoylglycerol + Glycerol 3-phosphate -> CMP + H+ + Phosphatidylglycerophosphate (dioctadecanoyl, n-C18:0) | cytosol | 2.7.8.5 | WP_092778899.1 or WP_092780630.1 | -
PGPP180: Phosphatidylglycerol phosphate phosphatase (n-C18:0) | H2O + Phosphatidylglycerophosphate (dioctadecanoyl, n-C18:0) -> Phosphatidylglycerol (dioctadecanoyl, n-C18:0) + Phosphate | cytosol | 3.1.3.27 | WP_092778635.1 | -
PSSA180: Phosphatidylserine syntase (n-C18:0) | CDP-1,2-dioctadecanoylglycerol + L-Serine -> CMP + H+ + Phosphatidylserine (dioctadecanoyl, n-C18:0) | cytosol | 2.7.8.8 | WP_092779261.1 | -
PSD180: Phosphatidylserine decarboxylase (n-C18:0) | H+ + Phosphatidylserine (dioctadecanoyl, n-C18:0) -> CO2 + Phosphatidylethanolamine (dioctadecanoyl, n-C18:0) | cytosol | 4.1.1.65 | WP_092779263.1 | -
ACPPAT181: Acyl-(acyl carrier protein):phosphate acyltransferase (C18:1) | H+ + Cis-octadec-11-enoyl-[acyl-carrier protein] (n-C18:1) + Phosphate -> Acyl carrier protein + Octadecanoyl-phosphate (n-C18:1) | cytosol | - | WP_092782793.1 or (WP_092777178.1 and WP_092782793.1) | -
APG3PAT181: Acyl-phosphate:glycerol-3-phosphate acyltransferase (C18:1) | Glycerol 3-phosphate + Octadecanoyl-phosphate (n-C18:1) -> 1-octadec-11-enoyl-sn-glycerol 3-phosphate + H+ + Phosphate | cytosol | - | WP_092779483.1 | -
AGPAT181: 1-octadec-7-enoyl-sn-glycerol 3-phosphate O-acyltransferase (n-C18:1) | 1-octadec-11-enoyl-sn-glycerol 3-phosphate + Cis-octadec-11-enoyl-[acyl-carrier protein] (n-C18:1) -> Acyl carrier protein + 1,2-dioctadec-11-enoyl-sn-glycerol 3-phosphate | cytosol | 2.3.1.51 | WP_092779698.1 or WP_092783502.1 | -
DASYN181: CDP-diacylglycerol synthetase (n-C18:1) | CTP + H+ + 1,2-dioctadec-11-enoyl-sn-glycerol 3-phosphate -> CDP-1,2-dioctadec-11-enoylglycerol + Diphosphate | cytosol | 2.7.7.41 | WP_092778568.1 or WP_092783500.1 | -
PGSA181: Phosphatidylglycerol synthase (n-C18:1) | CDP-1,2-dioctadec-11-enoylglycerol + Glycerol 3-phosphate -> CMP + H+ + Phosphatidylglycerophosphate (dioctadec-11-enoyl, n-C18:1) | cytosol | 2.7.8.5 | WP_092778899.1 or WP_092780630.1 | -
PGPP181: Phosphatidylglycerol phosphate phosphatase (n-C18:1) | H2O + Phosphatidylglycerophosphate (dioctadec-11-enoyl, n-C18:1) -> Phosphatidylglycerol (dioctadec-11-enoyl, n-C18:1) + Phosphate | cytosol | 3.1.3.27 | WP_092778635.1 | -
PSSA181: Phosphatidylserine syntase (n-C18:1) | CDP-1,2-dioctadec-11-enoylglycerol + L-Serine -> CMP + H+ + Phosphatidylserine (dioctadec-11-enoyl, n-C18:1) | cytosol | 2.7.8.8 | WP_092779261.1 | -
PSD181: Phosphatidylserine decarboxylase (n-C18:1) | H+ + Phosphatidylserine (dioctadec-11-enoyl, n-C18:1) -> CO2 + Phosphatidylethanolamine (dioctadec-11-enoyl, n-C18:1) | cytosol | 4.1.1.65 | WP_092779263.1 | -
DAGK161: Diacylglycerol kinase (n-C16:1) | 1,2-Diacyl-sn-glycerol (dihexadec-9-enoyl, n-C16:1) + ATP -> ADP + H+ + 1,2-dihexadec-9-enoyl-sn-glycerol 3-phosphate | cytosol | - | WP_092784717.1 | -
DAGK181: Diacylglycerol kinase (n-C18:1) | 1,2-Diacyl-sn-glycerol (dioctadec-11-enoyl, n-C18:1) + ATP -> ADP + H+ + 1,2-dioctadec-11-enoyl-sn-glycerol 3-phosphate | cytosol | - | WP_092784717.1 | -
GPDDA1: Glycerophosphodiester phosphodiesterase (Glycerophosphocholine) | Sn-Glycero-3-phosphocholine + H2O -> Choline + Glycerol 3-phosphate + H+ | cytosol | 3.1.4.46 | WP_092784148.1 | -
G3PAT120: Glycerol-3-phosphate acyltransferase (C12:0) | Dodecanoyl-ACP (n-C12:0ACP) + Glycerol 3-phosphate -> 1-dodecanoyl-sn-glycerol 3-phosphate + Acyl carrier protein | cytosol | 2.3.1.15 | WP_092781636.1 or WP_092782793.1 | -
G3PAT140: Glycerol-3-phosphate acyltransferase (C14:0) | Glycerol 3-phosphate + Myristoyl-ACP (n-C14:0ACP) -> 1-tetradecanoyl-sn-glycerol 3-phosphate + Acyl carrier protein | cytosol | 2.3.1.15 | WP_092782793.1 | -
G3PAT160: Glycerol-3-phosphate acyltransferase (C16:0) | Glycerol 3-phosphate + Palmitoyl-ACP (n-C16:0ACP) -> 1-hexadecanoyl-sn-glycerol 3-phosphate + Acyl carrier protein | cytosol | 2.3.1.15 | WP_092781636.1 or WP_092782793.1 | -
G3PAT161: Glycerol-3-phosphate acyltransferase (C16:1) | Glycerol 3-phosphate + Cis-hexadec-9-enoyl-[acyl-carrier protein] (n-C16:1) -> 1-hexadec-9-enoyl-sn-glycerol 3-phosphate + Acyl carrier protein | cytosol | 2.3.1.15 | WP_092781636.1 or WP_092782793.1 | -
G3PAT180: Glycerol-3-phosphate acyltransferase (C18:0) | Glycerol 3-phosphate + Octadecanoyl-ACP (n-C18:0ACP) -> 1-octadecanoyl-sn-glycerol 3-phosphate + Acyl carrier protein | cytosol | 2.3.1.15 | WP_092781636.1 or WP_092782793.1 | -
G3PAT181: Glycerol-3-phosphate acyltransferase (C18:1) | Glycerol 3-phosphate + Cis-octadec-11-enoyl-[acyl-carrier protein] (n-C18:1) -> 1-octadec-11-enoyl-sn-glycerol 3-phosphate + Acyl carrier protein | cytosol | 2.3.1.15 | WP_092781636.1 or WP_092782793.1 | -
G3PD1: Glycerol-3-phosphate dehydrogenase (NAD) | Glycerol 3-phosphate + NAD+ <-> Dihydroxyacetone phosphate + H+ + NADH | cytosol | 1.1.1.94 | WP_092780699.1 | -
GPDDA3: Glycerophosphodiester phosphodiesterase (Glycerophosphoserine) | Glycerophosphoserine + H2O -> Glycerol 3-phosphate + H+ + L-Serine | cytosol | 3.1.4.46 | WP_092784148.1 | -
GPDDA5: Glycerophosphodiester phosphodiesterase (Glycerophosphoinositol) | Sn-Glycero-3-phospho-1-inositol + H2O -> Glycerol 3-phosphate + H+ + Myo-Inositol | cytosol | 3.1.4.44 | WP_092784148.1 | -
LPLIPAL2E120: Lysophospholipase L2 (2-acylglycerophosphoethanolamine, n-C12:0) | 2-Acyl-sn-glycero-3-phosphoethanolamine (n-C12:0) + H2O -> Dodecanoate (n-C12:0) + Sn-Glycero-3-phosphoethanolamine + H+ | cytosol | - | WP_092783275.1 | -
2AGPEAT120: 2-acyl-glycerophospho-ethanolamine acyltransferase (n-C12:0) | 2-Acyl-sn-glycero-3-phosphoethanolamine (n-C12:0) + ATP + Dodecanoate (n-C12:0) -> AMP + Phosphatidylethanolamine (didodecanoyl, n-C12:0) + Diphosphate | cytosol | - | WP_092783037.1 or WP_092783502.1 | -
GPDDA2: Glycerophosphodiester phosphodiesterase (Glycerophosphoethanolamine) | Sn-Glycero-3-phosphoethanolamine + H2O -> Ethanolamine + Glycerol 3-phosphate + H+ | cytosol | 3.1.4.46 | WP_092784148.1 | -
LPLIPAL2E160: Lysophospholipase L2 (2-acylglycerophosphoethanolamine, n-C16:0) | 2-Acyl-sn-glycero-3-phosphoethanolamine (n-C16:0) + H2O -> Sn-Glycero-3-phosphoethanolamine + H+ + Hexadecanoate (n-C16:0) | cytosol | 3.1.1.5 | WP_092783275.1 | -
2AGPEAT160: 2-acyl-glycerophospho-ethanolamine acyltransferase (n-C16:0) | 2-Acyl-sn-glycero-3-phosphoethanolamine (n-C16:0) + ATP + Hexadecanoate (n-C16:0) -> AMP + Phosphatidylethanolamine (dihexadecanoyl, n-C16:0) + Diphosphate | cytosol | 2.3.1.40 | WP_092783037.1 or WP_092783502.1 | -
LPLIPAL2E180: Lysophospholipase L2 (2-acylglycerophosphoethanolamine, n-C18:0) | 2-Acyl-sn-glycero-3-phosphoethanolamine (n-C18:0) + H2O -> Sn-Glycero-3-phosphoethanolamine + H+ + Octadecanoate (n-C18:0) | cytosol | 3.1.1.5 | WP_092783275.1 | -
2AGPEAT180: 2-acyl-glycerophospho-ethanolamine acyltransferase (n-C18:0) | 2-Acyl-sn-glycero-3-phosphoethanolamine (n-C18:0) + ATP + Octadecanoate (n-C18:0) -> AMP + Phosphatidylethanolamine (dioctadecanoyl, n-C18:0) + Diphosphate | cytosol | 2.3.1.40 | WP_092783037.1 or WP_092783502.1 | -
LPLIPAL2G120: Lysophospholipase L2 (2-acylglycerophosphoglycerol, n-C12:0) | 2-Acyl-sn-glycero-3-phosphoglycerol (n-C12:0) + H2O -> Dodecanoate (n-C12:0) + Glycerophosphoglycerol + H+ | cytosol | - | WP_092783275.1 | -
GPDDA4: Glycerophosphodiester phosphodiesterase (Glycerophosphoglycerol) | Glycerophosphoglycerol + H2O -> Glycerol + Glycerol 3-phosphate + H+ | cytosol | 3.1.4.46 | WP_092784148.1 | -
PGPP120pp: Phosphatidylglycerol phosphate phosphatase (periplasm, n-C14:0) | H2O + Phosphatidylglycerophosphate (didodecanoyl, n-C12:0) -> Phosphatidylglycerol (didodecanoyl, n-C12:0) + Phosphate | periplasm | 3.1.3.27 | WP_092778635.1 | -
PLIPA1G120pp: Phospholipase A1 (phosphatidylglycerol, n-C12:0) (periplasm) | H2O + Phosphatidylglycerol (didodecanoyl, n-C12:0) -> 2-Acyl-sn-glycero-3-phosphoglycerol (n-C12:0) + Dodecanoate (n-C12:0) + H+ | periplasm | - | - | -
PLIPA2G120pp: Phospholipase A2 (phosphatidylglycerol, n-C12:0) (periplasm) | H2O + Phosphatidylglycerol (didodecanoyl, n-C12:0) -> 1-Acyl-sn-glycero-3-phosphoglycerol (n-C12:0) + Dodecanoate (n-C12:0) + H+ | periplasm | - | - | -
LPLIPAL1G120pp: Lysophospholipase L1 (2-acylglycerophosphoglycerol, n-C12:0) (periplasm) | 1-Acyl-sn-glycero-3-phosphoglycerol (n-C12:0) + H2O -> Dodecanoate (n-C12:0) + Glycerophosphoglycerol + H+ | periplasm | - | WP_092784641.1 | -
PGPP140pp: Phosphatidylglycerol phosphate phosphatase (periplasm, n-C14:0) | H2O + Phosphatidylglycerophosphate (ditetradecanoyl, n-C14:0) -> Phosphatidylglycerol (ditetradecanoyl, n-C14:0) + Phosphate | periplasm | - | WP_092778635.1 | -
PLIPA2G140pp: Phospholipase A2 (phosphatidylglycerol, n-C14:0) (periplasm) | H2O + Phosphatidylglycerol (ditetradecanoyl, n-C14:0) -> 1-Acyl-sn-glycero-3-phosphoglycerol (n-C14:0) + H+ + Tetradecanoate (n-C14:0) | periplasm | - | - | -
LPLIPAL1G140pp: Lysophospholipase L1 (2-acylglycerophosphoglycerol, n-C14:0) (periplasm) | 1-Acyl-sn-glycero-3-phosphoglycerol (n-C14:0) + H2O -> Glycerophosphoglycerol + H+ + Tetradecanoate (n-C14:0) | periplasm | - | WP_092784641.1 | -
PGPP141pp: Phosphatidylglycerol phosphate phosphatase (periplasm, n-C14:1) | H2O + Phosphatidylglycerophosphate (ditetradec-7-enoyl, n-C14:1) -> Phosphatidylglycerol (ditetradec-7-enoyl, n-C14:1) + Phosphate | periplasm | - | WP_092778635.1 | -
PLIPA2G141pp: Phospholipase A2 (phosphatidylglycerol, n-C14:1) (periplasm) | H2O + Phosphatidylglycerol (ditetradec-7-enoyl, n-C14:1) -> 1-Acyl-sn-glycero-3-phosphoglycerol (n-C14:1) + H+ + Tetradecenoate (n-C14:1) | periplasm | - | - | -
LPLIPAL1G141pp: Lysophospholipase L1 (2-acylglycerophosphoglycerol, n-C14:1) (periplasm) | 1-Acyl-sn-glycero-3-phosphoglycerol (n-C14:1) + H2O -> Glycerophosphoglycerol + H+ + Tetradecenoate (n-C14:1) | periplasm | - | WP_092784641.1 | -
PGPP160pp: Phosphatidylglycerol phosphate phosphatase (periplasm, n-C16:0) | H2O + Phosphatidylglycerophosphate (dihexadecanoyl, n-C16:0) -> Phosphatidylglycerol (dihexadecanoyl, n-C16:0) + Phosphate | periplasm | 3.1.3.27 | WP_092778635.1 | -
PLIPA2G160pp: Phospholipase A2 (phosphatidylglycerol, n-C16:0) (periplasm) | H2O + Phosphatidylglycerol (dihexadecanoyl, n-C16:0) -> 1-Acyl-sn-glycero-3-phosphoglycerol (n-C16:0) + H+ + Hexadecanoate (n-C16:0) | periplasm | - | - | -
LPLIPAL1G160pp: Lysophospholipase L1 (2-acylglycerophosphoglycerol, n-C16:0) (periplasm) | 1-Acyl-sn-glycero-3-phosphoglycerol (n-C16:0) + H2O -> Glycerophosphoglycerol + H+ + Hexadecanoate (n-C16:0) | periplasm | - | WP_092784641.1 | -
PGPP161pp: Phosphatidylglycerol phosphate phosphatase (periplasm, n-C16:1) | H2O + Phosphatidylglycerophosphate (dihexadec-9-enoyl, n-C16:1) -> Phosphatidylglycerol (dihexadec-9-enoyl, n-C16:1) + Phosphate | periplasm | 3.1.3.27 | WP_092778635.1 | -
PLIPA2G161pp: Phospholipase A2 (phosphatidylglycerol, n-C16:1) (periplasm) | H2O + Phosphatidylglycerol (dihexadec-9-enoyl, n-C16:1) -> 1-Acyl-sn-glycero-3-phosphoglycerol (n-C16:1) + H+ + Hexadecenoate (n-C16:1) | periplasm | - | - | -
LPLIPAL1G161pp: Lysophospholipase L1 (2-acylglycerophosphoglycerol, n-C16:1) (periplasm) | 1-Acyl-sn-glycero-3-phosphoglycerol (n-C16:1) + H2O -> Glycerophosphoglycerol + H+ + Hexadecenoate (n-C16:1) | periplasm | - | WP_092784641.1 | -
PGPP180pp: Phosphatidylglycerol phosphate phosphatase (periplasm, n-C18:0) | H2O + Phosphatidylglycerophosphate (dioctadecanoyl, n-C18:0) -> Phosphatidylglycerol (dioctadecanoyl, n-C18:0) + Phosphate | periplasm | 3.1.3.27 | WP_092778635.1 | -
PLIPA2G180pp: Phospholipase A2 (phosphatidylglycerol, n-C18:0) (periplasm) | H2O + Phosphatidylglycerol (dioctadecanoyl, n-C18:0) -> 1-Acyl-sn-glycero-3-phosphoglycerol (n-C18:0) + H+ + Octadecanoate (n-C18:0) | periplasm | - | - | -
LPLIPAL1G180pp: Lysophospholipase L1 (2-acylglycerophosphoglycerol, n-C18:0) (periplasm) | 1-Acyl-sn-glycero-3-phosphoglycerol (n-C18:0) + H2O -> Glycerophosphoglycerol + H+ + Octadecanoate (n-C18:0) | periplasm | - | WP_092784641.1 | -
PGPP181pp: Phosphatidylglycerol phosphate phosphatase (periplasm, n-C18:1) | H2O + Phosphatidylglycerophosphate (dioctadec-11-enoyl, n-C18:1) -> Phosphatidylglycerol (dioctadec-11-enoyl, n-C18:1) + Phosphate | periplasm | 3.1.3.27 | WP_092778635.1 | -
PLIPA2G181pp: Phospholipase A2 (phosphatidylglycerol, n-C18:1) (periplasm) | H2O + Phosphatidylglycerol (dioctadec-11-enoyl, n-C18:1) -> 1-Acyl-sn-glycero-3-phosphoglycerol (n-C18:1) + H+ + Octadecenoate (n-C18:1) | periplasm | - | - | -
LPLIPAL1G181pp: Lysophospholipase L1 (2-acylglycerophosphoglycerol, n-C18:1) (periplasm) | 1-Acyl-sn-glycero-3-phosphoglycerol (n-C18:1) + H2O -> Glycerophosphoglycerol + H+ + Octadecenoate (n-C18:1) | periplasm | - | WP_092784641.1 | -
PLIPA1E120pp: Phospholipase A1 (phosphatidylethanolamine, n-C12:0) (periplasm) | H2O + Phosphatidylethanolamine (didodecanoyl, n-C12:0) -> 2-Acyl-sn-glycero-3-phosphoethanolamine (n-C12:0) + Dodecanoate (n-C12:0) + H+ | periplasm | - | - | -
PLIPA2A120pp: Phospholipase A2 (phosphatidate, n-C12:0) (periplasm) | H2O + 1,2-didodecanoyl-sn-glycerol 3-phosphate -> 1-dodecanoyl-sn-glycerol 3-phosphate + Dodecanoate (n-C12:0) + H+ | periplasm | 3.1.1.4 | - | -
LPLIPAL1A120pp: Lysophospholipase L1 (2-acylglycerophosphotidate, n-C12:0) (periplasm) | 1-dodecanoyl-sn-glycerol 3-phosphate + H2O -> Dodecanoate (n-C12:0) + Glycerol 3-phosphate + H+ | periplasm | 3.1.1.5 | WP_092784641.1 | -
PLIPA2A140pp: Phospholipase A2 (phosphatidate, n-C14:0) (periplasm) | H2O + 1,2-ditetradecanoyl-sn-glycerol 3-phosphate -> 1-tetradecanoyl-sn-glycerol 3-phosphate + H+ + Tetradecanoate (n-C14:0) | periplasm | 3.1.1.4 | - | -
LPLIPAL1A140pp: Lysophospholipase L1 (2-acylglycerophosphotidate, n-C14:0) (periplasm) | 1-tetradecanoyl-sn-glycerol 3-phosphate + H2O -> Glycerol 3-phosphate + H+ + Tetradecanoate (n-C14:0) | periplasm | 3.1.1.5 | WP_092784641.1 | -
PLIPA2A141pp: Phospholipase A2 (phosphatidate, n-C14:1) (periplasm) | H2O + 1,2-ditetradec-7-enoyl-sn-glycerol 3-phosphate -> 1-tetradec-7-enoyl-sn-glycerol 3-phosphate + H+ + Tetradecenoate (n-C14:1) | periplasm | 3.1.1.4 | - | -
LPLIPAL1A141pp: Lysophospholipase L1 (2-acylglycerophosphotidate, n-C14:1) (periplasm) | 1-tetradec-7-enoyl-sn-glycerol 3-phosphate + H2O -> Glycerol 3-phosphate + H+ + Tetradecenoate (n-C14:1) | periplasm | 3.1.1.5 | WP_092784641.1 | -
PLIPA2A160pp: Phospholipase A2 (phosphatidate, n-C16:0) (periplasm) | H2O + 1,2-dihexadecanoyl-sn-glycerol 3-phosphate -> 1-hexadecanoyl-sn-glycerol 3-phosphate + H+ + Hexadecanoate (n-C16:0) | periplasm | 3.1.1.4 | - | -
LPLIPAL1A160pp: Lysophospholipase L1 (2-acylglycerophosphotidate, n-C16:0) (periplasm) | 1-hexadecanoyl-sn-glycerol 3-phosphate + H2O -> Glycerol 3-phosphate + H+ + Hexadecanoate (n-C16:0) | periplasm | 3.1.1.5 | WP_092784641.1 | -
PLIPA2A161pp: Phospholipase A2 (phosphatidate, n-C16:1) (periplasm) | H2O + 1,2-dihexadec-9-enoyl-sn-glycerol 3-phosphate -> 1-hexadec-9-enoyl-sn-glycerol 3-phosphate + H+ + Hexadecenoate (n-C16:1) | periplasm | - | - | -
LPLIPAL1A161pp: Lysophospholipase L1 (2-acylglycerophosphotidate, n-C16:1) (periplasm) | 1-hexadec-9-enoyl-sn-glycerol 3-phosphate + H2O -> Glycerol 3-phosphate + H+ + Hexadecenoate (n-C16:1) | periplasm | - | WP_092784641.1 | -
PLIPA2A180pp: Phospholipase A2 (phosphatidate, n-C18:0) (periplasm) | H2O + 1,2-dioctadecanoyl-sn-glycerol 3-phosphate -> 1-octadecanoyl-sn-glycerol 3-phosphate + H+ + Octadecanoate (n-C18:0) | periplasm | 3.1.1.4 | - | -
LPLIPAL1A180pp: Lysophospholipase L1 (2-acylglycerophosphotidate, n-C18:0) (periplasm) | 1-octadecanoyl-sn-glycerol 3-phosphate + H2O -> Glycerol 3-phosphate + H+ + Octadecanoate (n-C18:0) | periplasm | 3.1.1.5 | WP_092784641.1 | -
PLIPA2A181pp: Phospholipase A2 (phosphatidate, n-C18:1) (periplasm) | H2O + 1,2-dioctadec-11-enoyl-sn-glycerol 3-phosphate -> 1-octadec-11-enoyl-sn-glycerol 3-phosphate + H+ + Octadecenoate (n-C18:1) | periplasm | - | - | -
LPLIPAL1A181pp: Lysophospholipase L1 (2-acylglycerophosphotidate, n-C18:1) (periplasm) | 1-octadec-11-enoyl-sn-glycerol 3-phosphate + H2O -> Glycerol 3-phosphate + H+ + Octadecenoate (n-C18:1) | periplasm | - | WP_092784641.1 | -
PLIPA2E140pp: Phospholipase A2 (phosphatidylethanolamine, n-C14:0) (periplasm) | H2O + Phosphatidylethanolamine (ditetradecanoyl, n-C14:0) -> 1-Acyl-sn-glycero-3-phosphoethanolamine (n-C14:0) + H+ + Tetradecanoate (n-C14:0) | periplasm | - | - | -
LPLIPAL1E140pp: Lysophospholipase L1 (2-acylglycerophosphoethanolamine, n-C14:0) (periplasm) | 1-Acyl-sn-glycero-3-phosphoethanolamine (n-C14:0) + H2O -> Sn-Glycero-3-phosphoethanolamine + H+ + Tetradecanoate (n-C14:0) | periplasm | - | WP_092784641.1 | -
PLIPA2E141pp: Phospholipase A2 (phosphatidylethanolamine, n-C14:1) (periplasm) | H2O + Phosphatidylethanolamine (ditetradec-7-enoyl, n-C14:1) -> 1-Acyl-sn-glycero-3-phosphoethanolamine (n-C14:1) + H+ + Tetradecenoate (n-C14:1) | periplasm | - | - | -
LPLIPAL1E141pp: Lysophospholipase L1 (2-acylglycerophosphoethanolamine, n-C14:1) (periplasm) | 1-Acyl-sn-glycero-3-phosphoethanolamine (n-C14:1) + H2O -> Sn-Glycero-3-phosphoethanolamine + H+ + Tetradecenoate (n-C14:1) | periplasm | - | WP_092784641.1 | -
PLIPA2E160pp: Phospholipase A2 (phosphatidylethanolamine, n-C16:0) (periplasm) | H2O + Phosphatidylethanolamine (dihexadecanoyl, n-C16:0) -> 1-Acyl-sn-glycero-3-phosphoethanolamine (n-C16:0) + H+ + Hexadecanoate (n-C16:0) | periplasm | - | - | -
LPLIPAL1E160pp: Lysophospholipase L1 (2-acylglycerophosphoethanolamine, n-C16:0) (periplasm) | 1-Acyl-sn-glycero-3-phosphoethanolamine (n-C16:0) + H2O -> Sn-Glycero-3-phosphoethanolamine + H+ + Hexadecanoate (n-C16:0) | periplasm | - | WP_092784641.1 | -
PLIPA2E180pp: Phospholipase A2 (phosphatidylethanolamine, n-C18:0) (periplasm) | H2O + Phosphatidylethanolamine (dioctadecanoyl, n-C18:0) -> 1-Acyl-sn-glycero-3-phosphoethanolamine (n-C18:0) + H+ + Octadecanoate (n-C18:0) | periplasm | - | - | -
LPLIPAL1E180pp: Lysophospholipase L1 (2-acylglycerophosphoethanolamine, n-C18:0) (periplasm) | 1-Acyl-sn-glycero-3-phosphoethanolamine (n-C18:0) + H2O -> Sn-Glycero-3-phosphoethanolamine + H+ + Octadecanoate (n-C18:0) | periplasm | - | WP_092784641.1 | -
SO3R: Sulfite reductase | 5 H+ + 3 NADH + Sulfite -> 3 H2O + Hydrogen sulfide + 3 NAD+ | cytosol | - | - | -

Genes: WP_092783037.1, WP_092783502.1, WP_092782793.1, WP_092777178.1, WP_092779698.1, WP_092776025.1, WP_092779483.1, WP_092784717.1, WP_092778568.1, WP_092783500.1, WP_092781636.1, WP_092780699.1, WP_092784148.1, WP_092784641.1, WP_092783275.1, WP_092778635.1, WP_092778899.1, WP_092780630.1, WP_092779263.1, WP_092779261.1